Isomerases: intramolecular lyases (EC 5.5) in the metabolic network seed_Seed208964_1 of Pseudomonas aeruginosa (strain ATCC 15692 / DSM 22644 / CIP 104116 / JCM 14847 / LMG 12228 / 1C / PRS 101 / PAO1)

- 2,5-Dihydro-5-oxofuran-2-acetate lyase (decyclizing) (rxn02782): cis,cis-muconate + H(+) <=> (S)-muconolactone [cytoplasm]. Genes: peg.2509. EC 5.5.1.1
- 2-Carboxy-2,5-dihydro-5-oxofuran-2-acetate lyase (decyclizing) (rxn02369): 3-carboxy-cis,cis-muconate + H(+) <=> (R)-2-(carboxymethyl)-5-oxo-2,5-dihydro-2-furoate [cytoplasm]. Genes: peg.3516 or peg.231. EC 5.5.1.2
